Organism: Hyaloscypha bicolor E. Proteins placed by automatic annotation (unreviewed entries).

Member. Genes: K444DRAFT_611045 (A0A2J6TJ33)
  ATP + H2O = ADP + phosphate + H(+) [RHEA:13065]
Other members. Genes: MEF1 (K444DRAFT_656575, A0A2J6SK59)

Pathway: polypeptide chain elongation (protein biosynthesis) in Hyaloscypha bicolor E.
